Pathway: Glycosphingolipid biosynthesis - ganglio series - Phoxinus phoxinus (Eurasian minnow)
KEGG pathway pphx00604
Organism: Phoxinus phoxinus (Eurasian minnow)
Derived from the reference map by orthology, which does not show that the pathway is active here.
Only part of this genome's gene assignments is listed here.
Class: Metabolism > Glycan biosynthesis and metabolism

[Reactions]
* Lactosylceramide => GA2. UDP-N-acetyl-D-galactosamine + Lactosylceramide <=> UDP + GA2 (R05938, EC 2.4.1.92). Catalysed by (N-Acetylneuraminyl)-galactosylglucosylceramide N-acetylgalactosaminyltransferase: b4galnt1b (307007385).
* GA2 => Asialo-GM1. UDP-D-galactose + GA2 <=> UDP + Asialo-GM1 (R05956, EC 2.4.1.62). Catalysed by ganglioside galactosyltransferase: b3galt4 (307012104).
* GM1b => GD1a. CMP-N-acetylneuraminate + GM1b <=> CMP + GD1a (R05959, EC 2.4.3.7). Catalysed by N-acetylgalactosaminide alpha-2,6-sialyltransferase (sialyltransferase 7D): st6galnac4 (306984741).
* GM3 => GM2. UDP-N-acetyl-D-galactosamine + GM3 <=> UDP + GM2 (R05939, EC 2.4.1.92). Catalysed by (N-Acetylneuraminyl)-galactosylglucosylceramide N-acetylgalactosaminyltransferase: b4galnt1b.
* GM2 => GM1. UDP-D-galactose + GM2 <=> UDP + GM1 (R05941, EC 2.4.1.62). Catalysed by ganglioside galactosyltransferase: b3galt4.
* GD3 => GD2. UDP-N-acetyl-D-galactosamine + GD3 <=> UDP + GD2 (R05946, EC 2.4.1.92). Catalysed by (N-Acetylneuraminyl)-galactosylglucosylceramide N-acetylgalactosaminyltransferase: b4galnt1b.
* GD2 => GD1b. UDP-D-galactose + GD2 <=> UDP + GD1b (R05948, EC 2.4.1.62). Catalysed by ganglioside galactosyltransferase: b3galt4.
* GT3 => GT2. UDP-N-acetyl-D-galactosamine + GT3 <=> UDP + GT2 (R05952, EC 2.4.1.92). Catalysed by (N-Acetylneuraminyl)-galactosylglucosylceramide N-acetylgalactosaminyltransferase: b4galnt1b.
* GT2 => GT1c. UDP-D-galactose + GT2 <=> UDP + GT1c (R05953, EC 2.4.1.62). Catalysed by ganglioside galactosyltransferase: b3galt4.
